Alginate biosynthesis in Pseudodonghicola xiamenensis

Class: Glycan biosynthesis. Proteins placed by automatic annotation (unreviewed entries).

Other members. Genes: GCM10010961_32450 (A0A8J3HB19)
